Organism: Leuconostoc carnosum JB16. Proteins placed by automatic annotation (unreviewed entries).

Sub-pathway: UDP from UMP (UMPK route)
Step 1 of 1: UMP kinase (EC 2.7.4.22). Genes: pyrH (C270_03515, K0DCF3)
  UMP + ATP = UDP + ADP [RHEA:24400]

Sub-pathway: CTP from UDP
Step 2 of 2: CTP synthase (glutamine hydrolyzing) (EC 6.3.4.2). Genes: pyrG (C270_01975, K0DCT5)
  UTP + L-glutamine + ATP + H2O = CTP + L-glutamate + ADP + phosphate + 2 H(+) [RHEA:26426]
  L-glutamine + H2O = L-glutamate + NH4(+) [RHEA:15889]
  UTP + NH4(+) + ATP = CTP + ADP + phosphate + 2 H(+) [RHEA:16597]

Pathway: CTP biosynthesis via de novo pathway (pyrimidine metabolism) in Leuconostoc carnosum JB16.
